Organism: Chryseobacterium oncorhynchi. Proteins placed by automatic annotation (unreviewed entries).

Sub-pathway: FAD from FMN
Step 1 of 1: FAD synthase (EC 2.7.7.2); riboflavin kinase (EC 2.7.1.26). Genes: C1638_001120 (A0A316X0P4)
  FMN + ATP + H(+) = FAD + diphosphate [RHEA:17237]
  riboflavin + ATP = FMN + ADP + H(+) [RHEA:14357]

Pathway: FAD biosynthesis (cofactor biosynthesis) in Chryseobacterium oncorhynchi.
